Organism: Nitrosomonas eutropha C91. Proteins placed by automatic annotation (unreviewed entries).

Sub-pathway: malonyl-CoA from acetyl-CoA
Step 1 of 1: biotin carboxylase (EC 6.3.4.14). Genes: Neut_1899 (Q0AEV1)
  N(6)-biotinyl-L-lysyl-[protein] + hydrogencarbonate + ATP = N(6)-carboxybiotinyl-L-lysyl-[protein] + ADP + phosphate + H(+) [RHEA:13501]
Step 1 of 1: acetyl-CoA carboxytransferase (EC 2.1.3.15). Genes: accD (Neut_1154, Q0AGX3)
  N(6)-carboxybiotinyl-L-lysyl-[protein] + acetyl-CoA = N(6)-biotinyl-L-lysyl-[protein] + malonyl-CoA [RHEA:54728]

Pathway: malonyl-CoA biosynthesis (lipid metabolism) in Nitrosomonas eutropha C91.
